Organism: Actinopolyspora mortivallis. Proteins placed by automatic annotation (unreviewed entries).

Sub-pathway: UMP from uracil
Step 1 of 1: uracil phosphoribosyltransferase (EC 2.4.2.9). Genes: upp (CEP50_18515, A0A2T0GRW8)
  UMP + diphosphate = 5-phospho-alpha-D-ribose 1-diphosphate + uracil [RHEA:13017]

Pathway: UMP biosynthesis via salvage pathway (pyrimidine metabolism) in Actinopolyspora mortivallis.
